Fatty acid beta-oxidation in Salmo trutta

Class: Lipid metabolism. Proteins placed by automatic annotation (unreviewed entries).

Member: carnitine O-palmitoyltransferase (EC 2.3.1.21). Genes: cpt1a2b (A0A673WZ38), LOC115203631 (A0A673X9W5), CPT1B (A0A673XJM1), LOC115166773 (A0A673XXU7), LOC115160513 (A0A673YUR3), cpt1ab (A0A674DSS4)
  (R)-carnitine + hexadecanoyl-CoA = O-hexadecanoyl-(R)-carnitine + CoA [RHEA:12661]
Member: carnitine O-palmitoyltransferase (EC 2.3.1.21); carnitine O-octanoyltransferase (EC 2.3.1.137). Genes: CPT2 (A0A674BWI8)
  (R)-carnitine + hexadecanoyl-CoA = O-hexadecanoyl-(R)-carnitine + CoA [RHEA:12661]
  octanoyl-CoA + (R)-carnitine = O-octanoyl-(R)-carnitine + CoA [RHEA:17177]
  4,8-dimethylnonanoyl-CoA + (R)-carnitine = O-4,8-dimethylnonanoyl-(R)-carnitine + CoA [RHEA:44860]
  decanoyl-CoA + (R)-carnitine = O-decanoyl-(R)-carnitine + CoA [RHEA:44828]
  (R)-carnitine + octadecanoyl-CoA = O-octadecanoyl-(R)-carnitine + CoA [RHEA:44840]
  dodecanoyl-CoA + (R)-carnitine = O-dodecanoyl-R-carnitine + CoA [RHEA:40279]
  eicosanoyl-CoA + (R)-carnitine = O-eicosanoyl-(R)-carnitine + CoA [RHEA:44844]
  tetradecanoyl-CoA + (R)-carnitine = O-tetradecanoyl-(R)-carnitine + CoA [RHEA:44832]
  (R)-carnitine + (9Z)-octadecenoyl-CoA = O-(9Z)-octadecenoyl-(R)-carnitine + CoA [RHEA:44856]
  (9Z)-tetradecenoyl-CoA + (R)-carnitine = O-(9Z)-tetradecenoyl-(R)-carnitine + CoA [RHEA:44848]
  (5Z)-tetradecenoyl-CoA + (R)-carnitine = O-(5Z)-tetradecenoyl-(R)-carnitine + CoA [RHEA:44852]
Member: carnitine O-palmitoyltransferase (EC 2.3.1.21); carnitine O-octanoyltransferase (EC 2.3.1.137). Genes: CPT2 (A0A674BX52)
  (R)-carnitine + hexadecanoyl-CoA = O-hexadecanoyl-(R)-carnitine + CoA [RHEA:12661]
  octanoyl-CoA + (R)-carnitine = O-octanoyl-(R)-carnitine + CoA [RHEA:17177]
  4,8-dimethylnonanoyl-CoA + (R)-carnitine = O-4,8-dimethylnonanoyl-(R)-carnitine + CoA [RHEA:44860]
  (5Z)-tetradecenoyl-CoA + (R)-carnitine = O-(5Z)-tetradecenoyl-(R)-carnitine + CoA [RHEA:44852]
  eicosanoyl-CoA + (R)-carnitine = O-eicosanoyl-(R)-carnitine + CoA [RHEA:44844]
  (R)-carnitine + (9Z)-octadecenoyl-CoA = O-(9Z)-octadecenoyl-(R)-carnitine + CoA [RHEA:44856]
  dodecanoyl-CoA + (R)-carnitine = O-dodecanoyl-R-carnitine + CoA [RHEA:40279]
  (9Z)-tetradecenoyl-CoA + (R)-carnitine = O-(9Z)-tetradecenoyl-(R)-carnitine + CoA [RHEA:44848]
  tetradecanoyl-CoA + (R)-carnitine = O-tetradecanoyl-(R)-carnitine + CoA [RHEA:44832]
  decanoyl-CoA + (R)-carnitine = O-decanoyl-(R)-carnitine + CoA [RHEA:44828]
  (R)-carnitine + octadecanoyl-CoA = O-octadecanoyl-(R)-carnitine + CoA [RHEA:44840]
Member: carnitine O-palmitoyltransferase (EC 2.3.1.21). Genes: CPT1B (A0A674D9D1)
  (R)-carnitine + hexadecanoyl-CoA = O-hexadecanoyl-(R)-carnitine + CoA [RHEA:12661]
  4,8-dimethylnonanoyl-CoA + (R)-carnitine = O-4,8-dimethylnonanoyl-(R)-carnitine + CoA [RHEA:44860]
Member: enoyl-CoA hydratase (EC 4.2.1.17); long-chain-3-hydroxyacyl-CoA dehydrogenase (EC 1.1.1.211). Genes: HADHA (A0A673YH94)
  a (3S)-3-hydroxyacyl-CoA = a (2E)-enoyl-CoA + H2O [RHEA:16105]
  a 4-saturated-(3S)-3-hydroxyacyl-CoA = a (3E)-enoyl-CoA + H2O [RHEA:20724]
  (3S)-hydroxyhexadecanoyl-CoA + NAD(+) = 3-oxohexadecanoyl-CoA + NADH + H(+) [RHEA:31159]
  (3S)-hydroxydecanoyl-CoA + NAD(+) = 3-oxodecanoyl-CoA + NADH + H(+) [RHEA:31187]
  (3S)-hydroxyhexadecanoyl-CoA = (2E)-hexadecenoyl-CoA + H2O [RHEA:31163]
  (3S)-hydroxyoctanoyl-CoA + NAD(+) = 3-oxooctanoyl-CoA + NADH + H(+) [RHEA:31195]
  (3S)-3-hydroxydodecanoyl-CoA = (2E)-dodecenoyl-CoA + H2O [RHEA:31075]
  (3S)-hydroxyoctanoyl-CoA = (2E)-octenoyl-CoA + H2O [RHEA:31199]
  (3S)-3-hydroxydodecanoyl-CoA + NAD(+) = 3-oxododecanoyl-CoA + NADH + H(+) [RHEA:31179]
  (3S)-hydroxytetradecanoyl-CoA + NAD(+) = 3-oxotetradecanoyl-CoA + NADH + H(+) [RHEA:31167]
  1'-[1,2-di-(9Z,12Z-octadecadienoyl)-sn-glycero-3-phospho]-3'-[1-(9Z,12Z-octadecadienoyl)-sn-glycero-3-phospho]-glycerol + hexadecanoyl-CoA = 1'-[1,2-di-(9Z,12Z-octadecadienoyl)-sn-glycero-3-phospho]-3'-[1-(9Z,12Z-octadecadienoyl)-2-hexadecanoyl-sn-glycero-3-phospho]-glycerol + CoA [RHEA:43680]
  1'-[1,2-di-(9Z,12Z-octadecadienoyl)-sn-glycero-3-phospho]-3'-[1-(9Z,12Z-octadecadienoyl)-sn-glycero-3-phospho]-glycerol + (9Z)-octadecenoyl-CoA = 1'-[1,2-di-(9Z,12Z-octadecadienoyl)-sn-glycero-3-phospho]-3'-[1-(9Z,12Z-octadecadienoyl)-2-(9Z-octadecenoyl)-sn-glycero-3-phospho]-glycerol + CoA [RHEA:43676]
  1'-[1,2-di-(9Z,12Z-octadecadienoyl)-sn-glycero-3-phospho]-3'-[1-(9Z,12Z-octadecadienoyl)-sn-glycero-3-phospho]-glycerol + (9Z,12Z)-octadecadienoyl-CoA = 1',3'-bis-[1,2-di-(9Z,12Z-octadecadienoyl)-sn-glycero-3-phospho]-glycerol + CoA [RHEA:43672]
  a long-chain (3S)-3-hydroxy fatty acyl-CoA + NAD(+) = a long-chain 3-oxo-fatty acyl-CoA + NADH + H(+) [RHEA:52656]
Member: enoyl-CoA hydratase (EC 4.2.1.17); long-chain-3-hydroxyacyl-CoA dehydrogenase (EC 1.1.1.211). Genes: HADHA (A0A673YG14)
  a (3S)-3-hydroxyacyl-CoA = a (2E)-enoyl-CoA + H2O [RHEA:16105]
  a 4-saturated-(3S)-3-hydroxyacyl-CoA = a (3E)-enoyl-CoA + H2O [RHEA:20724]
  (3S)-hydroxyhexadecanoyl-CoA + NAD(+) = 3-oxohexadecanoyl-CoA + NADH + H(+) [RHEA:31159]
  (3S)-hydroxydecanoyl-CoA + NAD(+) = 3-oxodecanoyl-CoA + NADH + H(+) [RHEA:31187]
  (3S)-hydroxyhexadecanoyl-CoA = (2E)-hexadecenoyl-CoA + H2O [RHEA:31163]
  (3S)-hydroxyoctanoyl-CoA + NAD(+) = 3-oxooctanoyl-CoA + NADH + H(+) [RHEA:31195]
  (3S)-3-hydroxydodecanoyl-CoA + NAD(+) = 3-oxododecanoyl-CoA + NADH + H(+) [RHEA:31179]
  (3S)-hydroxytetradecanoyl-CoA + NAD(+) = 3-oxotetradecanoyl-CoA + NADH + H(+) [RHEA:31167]
  (3S)-hydroxyoctanoyl-CoA = (2E)-octenoyl-CoA + H2O [RHEA:31199]
  (3S)-3-hydroxydodecanoyl-CoA = (2E)-dodecenoyl-CoA + H2O [RHEA:31075]
  1'-[1,2-di-(9Z,12Z-octadecadienoyl)-sn-glycero-3-phospho]-3'-[1-(9Z,12Z-octadecadienoyl)-sn-glycero-3-phospho]-glycerol + (9Z,12Z)-octadecadienoyl-CoA = 1',3'-bis-[1,2-di-(9Z,12Z-octadecadienoyl)-sn-glycero-3-phospho]-glycerol + CoA [RHEA:43672]
  a long-chain (3S)-3-hydroxy fatty acyl-CoA + NAD(+) = a long-chain 3-oxo-fatty acyl-CoA + NADH + H(+) [RHEA:52656]
  1'-[1,2-di-(9Z,12Z-octadecadienoyl)-sn-glycero-3-phospho]-3'-[1-(9Z,12Z-octadecadienoyl)-sn-glycero-3-phospho]-glycerol + (9Z)-octadecenoyl-CoA = 1'-[1,2-di-(9Z,12Z-octadecadienoyl)-sn-glycero-3-phospho]-3'-[1-(9Z,12Z-octadecadienoyl)-2-(9Z-octadecenoyl)-sn-glycero-3-phospho]-glycerol + CoA [RHEA:43676]
  1'-[1,2-di-(9Z,12Z-octadecadienoyl)-sn-glycero-3-phospho]-3'-[1-(9Z,12Z-octadecadienoyl)-sn-glycero-3-phospho]-glycerol + hexadecanoyl-CoA = 1'-[1,2-di-(9Z,12Z-octadecadienoyl)-sn-glycero-3-phospho]-3'-[1-(9Z,12Z-octadecadienoyl)-2-hexadecanoyl-sn-glycero-3-phospho]-glycerol + CoA [RHEA:43680]
Member: enoyl-CoA hydratase (EC 4.2.1.17); long-chain-3-hydroxyacyl-CoA dehydrogenase (EC 1.1.1.211). Genes: hadhab (A0A674EJB5)
  a (3S)-3-hydroxyacyl-CoA = a (2E)-enoyl-CoA + H2O [RHEA:16105]
  a 4-saturated-(3S)-3-hydroxyacyl-CoA = a (3E)-enoyl-CoA + H2O [RHEA:20724]
  (3S)-hydroxyhexadecanoyl-CoA + NAD(+) = 3-oxohexadecanoyl-CoA + NADH + H(+) [RHEA:31159]
  (3S)-hydroxydecanoyl-CoA + NAD(+) = 3-oxodecanoyl-CoA + NADH + H(+) [RHEA:31187]
  (3S)-hydroxyhexadecanoyl-CoA = (2E)-hexadecenoyl-CoA + H2O [RHEA:31163]
  (3S)-hydroxyoctanoyl-CoA + NAD(+) = 3-oxooctanoyl-CoA + NADH + H(+) [RHEA:31195]
  (3S)-3-hydroxydodecanoyl-CoA + NAD(+) = 3-oxododecanoyl-CoA + NADH + H(+) [RHEA:31179]
  (3S)-hydroxytetradecanoyl-CoA + NAD(+) = 3-oxotetradecanoyl-CoA + NADH + H(+) [RHEA:31167]
  (3S)-hydroxyoctanoyl-CoA = (2E)-octenoyl-CoA + H2O [RHEA:31199]
  (3S)-3-hydroxydodecanoyl-CoA = (2E)-dodecenoyl-CoA + H2O [RHEA:31075]
  a long-chain (3S)-3-hydroxy fatty acyl-CoA + NAD(+) = a long-chain 3-oxo-fatty acyl-CoA + NADH + H(+) [RHEA:52656]
  1'-[1,2-di-(9Z,12Z-octadecadienoyl)-sn-glycero-3-phospho]-3'-[1-(9Z,12Z-octadecadienoyl)-sn-glycero-3-phospho]-glycerol + (9Z,12Z)-octadecadienoyl-CoA = 1',3'-bis-[1,2-di-(9Z,12Z-octadecadienoyl)-sn-glycero-3-phospho]-glycerol + CoA [RHEA:43672]
  1'-[1,2-di-(9Z,12Z-octadecadienoyl)-sn-glycero-3-phospho]-3'-[1-(9Z,12Z-octadecadienoyl)-sn-glycero-3-phospho]-glycerol + (9Z)-octadecenoyl-CoA = 1'-[1,2-di-(9Z,12Z-octadecadienoyl)-sn-glycero-3-phospho]-3'-[1-(9Z,12Z-octadecadienoyl)-2-(9Z-octadecenoyl)-sn-glycero-3-phospho]-glycerol + CoA [RHEA:43676]
  1'-[1,2-di-(9Z,12Z-octadecadienoyl)-sn-glycero-3-phospho]-3'-[1-(9Z,12Z-octadecadienoyl)-sn-glycero-3-phospho]-glycerol + hexadecanoyl-CoA = 1'-[1,2-di-(9Z,12Z-octadecadienoyl)-sn-glycero-3-phospho]-3'-[1-(9Z,12Z-octadecadienoyl)-2-hexadecanoyl-sn-glycero-3-phospho]-glycerol + CoA [RHEA:43680]
Member: enoyl-CoA hydratase (EC 4.2.1.17); long-chain-3-hydroxyacyl-CoA dehydrogenase (EC 1.1.1.211). Genes: hadhab (A0A674EHX0)
  a (3S)-3-hydroxyacyl-CoA = a (2E)-enoyl-CoA + H2O [RHEA:16105]
  a 4-saturated-(3S)-3-hydroxyacyl-CoA = a (3E)-enoyl-CoA + H2O [RHEA:20724]
  (3S)-hydroxyhexadecanoyl-CoA + NAD(+) = 3-oxohexadecanoyl-CoA + NADH + H(+) [RHEA:31159]
  (3S)-hydroxydecanoyl-CoA + NAD(+) = 3-oxodecanoyl-CoA + NADH + H(+) [RHEA:31187]
  (3S)-hydroxyhexadecanoyl-CoA = (2E)-hexadecenoyl-CoA + H2O [RHEA:31163]
  (3S)-hydroxyoctanoyl-CoA + NAD(+) = 3-oxooctanoyl-CoA + NADH + H(+) [RHEA:31195]
  (3S)-3-hydroxydodecanoyl-CoA + NAD(+) = 3-oxododecanoyl-CoA + NADH + H(+) [RHEA:31179]
  (3S)-hydroxyoctanoyl-CoA = (2E)-octenoyl-CoA + H2O [RHEA:31199]
  (3S)-3-hydroxydodecanoyl-CoA = (2E)-dodecenoyl-CoA + H2O [RHEA:31075]
  (3S)-hydroxytetradecanoyl-CoA + NAD(+) = 3-oxotetradecanoyl-CoA + NADH + H(+) [RHEA:31167]
  a long-chain (3S)-3-hydroxy fatty acyl-CoA + NAD(+) = a long-chain 3-oxo-fatty acyl-CoA + NADH + H(+) [RHEA:52656]
  1'-[1,2-di-(9Z,12Z-octadecadienoyl)-sn-glycero-3-phospho]-3'-[1-(9Z,12Z-octadecadienoyl)-sn-glycero-3-phospho]-glycerol + (9Z)-octadecenoyl-CoA = 1'-[1,2-di-(9Z,12Z-octadecadienoyl)-sn-glycero-3-phospho]-3'-[1-(9Z,12Z-octadecadienoyl)-2-(9Z-octadecenoyl)-sn-glycero-3-phospho]-glycerol + CoA [RHEA:43676]
  1'-[1,2-di-(9Z,12Z-octadecadienoyl)-sn-glycero-3-phospho]-3'-[1-(9Z,12Z-octadecadienoyl)-sn-glycero-3-phospho]-glycerol + (9Z,12Z)-octadecadienoyl-CoA = 1',3'-bis-[1,2-di-(9Z,12Z-octadecadienoyl)-sn-glycero-3-phospho]-glycerol + CoA [RHEA:43672]
  1'-[1,2-di-(9Z,12Z-octadecadienoyl)-sn-glycero-3-phospho]-3'-[1-(9Z,12Z-octadecadienoyl)-sn-glycero-3-phospho]-glycerol + hexadecanoyl-CoA = 1'-[1,2-di-(9Z,12Z-octadecadienoyl)-sn-glycero-3-phospho]-3'-[1-(9Z,12Z-octadecadienoyl)-2-hexadecanoyl-sn-glycero-3-phospho]-glycerol + CoA [RHEA:43680]
Member: enoyl-CoA hydratase (EC 4.2.1.17); long-chain-3-hydroxyacyl-CoA dehydrogenase (EC 1.1.1.211). Genes: HADHA (A0A673YG53)
  a (3S)-3-hydroxyacyl-CoA = a (2E)-enoyl-CoA + H2O [RHEA:16105]
  a 4-saturated-(3S)-3-hydroxyacyl-CoA = a (3E)-enoyl-CoA + H2O [RHEA:20724]
  (3S)-hydroxyhexadecanoyl-CoA + NAD(+) = 3-oxohexadecanoyl-CoA + NADH + H(+) [RHEA:31159]
  (3S)-hydroxydecanoyl-CoA + NAD(+) = 3-oxodecanoyl-CoA + NADH + H(+) [RHEA:31187]
  (3S)-hydroxyhexadecanoyl-CoA = (2E)-hexadecenoyl-CoA + H2O [RHEA:31163]
  (3S)-hydroxyoctanoyl-CoA + NAD(+) = 3-oxooctanoyl-CoA + NADH + H(+) [RHEA:31195]
  (3S)-hydroxyoctanoyl-CoA = (2E)-octenoyl-CoA + H2O [RHEA:31199]
  (3S)-3-hydroxydodecanoyl-CoA = (2E)-dodecenoyl-CoA + H2O [RHEA:31075]
  (3S)-hydroxytetradecanoyl-CoA + NAD(+) = 3-oxotetradecanoyl-CoA + NADH + H(+) [RHEA:31167]
  (3S)-3-hydroxydodecanoyl-CoA + NAD(+) = 3-oxododecanoyl-CoA + NADH + H(+) [RHEA:31179]
  1'-[1,2-di-(9Z,12Z-octadecadienoyl)-sn-glycero-3-phospho]-3'-[1-(9Z,12Z-octadecadienoyl)-sn-glycero-3-phospho]-glycerol + hexadecanoyl-CoA = 1'-[1,2-di-(9Z,12Z-octadecadienoyl)-sn-glycero-3-phospho]-3'-[1-(9Z,12Z-octadecadienoyl)-2-hexadecanoyl-sn-glycero-3-phospho]-glycerol + CoA [RHEA:43680]
  1'-[1,2-di-(9Z,12Z-octadecadienoyl)-sn-glycero-3-phospho]-3'-[1-(9Z,12Z-octadecadienoyl)-sn-glycero-3-phospho]-glycerol + (9Z)-octadecenoyl-CoA = 1'-[1,2-di-(9Z,12Z-octadecadienoyl)-sn-glycero-3-phospho]-3'-[1-(9Z,12Z-octadecadienoyl)-2-(9Z-octadecenoyl)-sn-glycero-3-phospho]-glycerol + CoA [RHEA:43676]
  1'-[1,2-di-(9Z,12Z-octadecadienoyl)-sn-glycero-3-phospho]-3'-[1-(9Z,12Z-octadecadienoyl)-sn-glycero-3-phospho]-glycerol + (9Z,12Z)-octadecadienoyl-CoA = 1',3'-bis-[1,2-di-(9Z,12Z-octadecadienoyl)-sn-glycero-3-phospho]-glycerol + CoA [RHEA:43672]
  a long-chain (3S)-3-hydroxy fatty acyl-CoA + NAD(+) = a long-chain 3-oxo-fatty acyl-CoA + NADH + H(+) [RHEA:52656]
Member: enoyl-CoA hydratase (EC 4.2.1.17); long-chain-3-hydroxyacyl-CoA dehydrogenase (EC 1.1.1.211). Genes: HADHA (A0A673YGB9)
  a (3S)-3-hydroxyacyl-CoA = a (2E)-enoyl-CoA + H2O [RHEA:16105]
  a 4-saturated-(3S)-3-hydroxyacyl-CoA = a (3E)-enoyl-CoA + H2O [RHEA:20724]
  (3S)-hydroxyhexadecanoyl-CoA + NAD(+) = 3-oxohexadecanoyl-CoA + NADH + H(+) [RHEA:31159]
  (3S)-hydroxydecanoyl-CoA + NAD(+) = 3-oxodecanoyl-CoA + NADH + H(+) [RHEA:31187]
  (3S)-hydroxyoctanoyl-CoA + NAD(+) = 3-oxooctanoyl-CoA + NADH + H(+) [RHEA:31195]
  (3S)-hydroxyhexadecanoyl-CoA = (2E)-hexadecenoyl-CoA + H2O [RHEA:31163]
  (3S)-3-hydroxydodecanoyl-CoA = (2E)-dodecenoyl-CoA + H2O [RHEA:31075]
  (3S)-hydroxytetradecanoyl-CoA + NAD(+) = 3-oxotetradecanoyl-CoA + NADH + H(+) [RHEA:31167]
  (3S)-3-hydroxydodecanoyl-CoA + NAD(+) = 3-oxododecanoyl-CoA + NADH + H(+) [RHEA:31179]
  (3S)-hydroxyoctanoyl-CoA = (2E)-octenoyl-CoA + H2O [RHEA:31199]
  1'-[1,2-di-(9Z,12Z-octadecadienoyl)-sn-glycero-3-phospho]-3'-[1-(9Z,12Z-octadecadienoyl)-sn-glycero-3-phospho]-glycerol + (9Z)-octadecenoyl-CoA = 1'-[1,2-di-(9Z,12Z-octadecadienoyl)-sn-glycero-3-phospho]-3'-[1-(9Z,12Z-octadecadienoyl)-2-(9Z-octadecenoyl)-sn-glycero-3-phospho]-glycerol + CoA [RHEA:43676]
  1'-[1,2-di-(9Z,12Z-octadecadienoyl)-sn-glycero-3-phospho]-3'-[1-(9Z,12Z-octadecadienoyl)-sn-glycero-3-phospho]-glycerol + hexadecanoyl-CoA = 1'-[1,2-di-(9Z,12Z-octadecadienoyl)-sn-glycero-3-phospho]-3'-[1-(9Z,12Z-octadecadienoyl)-2-hexadecanoyl-sn-glycero-3-phospho]-glycerol + CoA [RHEA:43680]
  1'-[1,2-di-(9Z,12Z-octadecadienoyl)-sn-glycero-3-phospho]-3'-[1-(9Z,12Z-octadecadienoyl)-sn-glycero-3-phospho]-glycerol + (9Z,12Z)-octadecadienoyl-CoA = 1',3'-bis-[1,2-di-(9Z,12Z-octadecadienoyl)-sn-glycero-3-phospho]-glycerol + CoA [RHEA:43672]
  a long-chain (3S)-3-hydroxy fatty acyl-CoA + NAD(+) = a long-chain 3-oxo-fatty acyl-CoA + NADH + H(+) [RHEA:52656]
Member: enoyl-CoA hydratase (EC 4.2.1.17); long-chain-3-hydroxyacyl-CoA dehydrogenase (EC 1.1.1.211). Genes: hadhab (A0A674EHT3)
  a (3S)-3-hydroxyacyl-CoA = a (2E)-enoyl-CoA + H2O [RHEA:16105]
  a 4-saturated-(3S)-3-hydroxyacyl-CoA = a (3E)-enoyl-CoA + H2O [RHEA:20724]
  (3S)-hydroxyhexadecanoyl-CoA + NAD(+) = 3-oxohexadecanoyl-CoA + NADH + H(+) [RHEA:31159]
  (3S)-hydroxydecanoyl-CoA + NAD(+) = 3-oxodecanoyl-CoA + NADH + H(+) [RHEA:31187]
  (3S)-hydroxyoctanoyl-CoA + NAD(+) = 3-oxooctanoyl-CoA + NADH + H(+) [RHEA:31195]
  (3S)-hydroxyhexadecanoyl-CoA = (2E)-hexadecenoyl-CoA + H2O [RHEA:31163]
  (3S)-3-hydroxydodecanoyl-CoA = (2E)-dodecenoyl-CoA + H2O [RHEA:31075]
  (3S)-hydroxytetradecanoyl-CoA + NAD(+) = 3-oxotetradecanoyl-CoA + NADH + H(+) [RHEA:31167]
  (3S)-hydroxyoctanoyl-CoA = (2E)-octenoyl-CoA + H2O [RHEA:31199]
  (3S)-3-hydroxydodecanoyl-CoA + NAD(+) = 3-oxododecanoyl-CoA + NADH + H(+) [RHEA:31179]
  1'-[1,2-di-(9Z,12Z-octadecadienoyl)-sn-glycero-3-phospho]-3'-[1-(9Z,12Z-octadecadienoyl)-sn-glycero-3-phospho]-glycerol + hexadecanoyl-CoA = 1'-[1,2-di-(9Z,12Z-octadecadienoyl)-sn-glycero-3-phospho]-3'-[1-(9Z,12Z-octadecadienoyl)-2-hexadecanoyl-sn-glycero-3-phospho]-glycerol + CoA [RHEA:43680]
  1'-[1,2-di-(9Z,12Z-octadecadienoyl)-sn-glycero-3-phospho]-3'-[1-(9Z,12Z-octadecadienoyl)-sn-glycero-3-phospho]-glycerol + (9Z,12Z)-octadecadienoyl-CoA = 1',3'-bis-[1,2-di-(9Z,12Z-octadecadienoyl)-sn-glycero-3-phospho]-glycerol + CoA [RHEA:43672]
  1'-[1,2-di-(9Z,12Z-octadecadienoyl)-sn-glycero-3-phospho]-3'-[1-(9Z,12Z-octadecadienoyl)-sn-glycero-3-phospho]-glycerol + (9Z)-octadecenoyl-CoA = 1'-[1,2-di-(9Z,12Z-octadecadienoyl)-sn-glycero-3-phospho]-3'-[1-(9Z,12Z-octadecadienoyl)-2-(9Z-octadecenoyl)-sn-glycero-3-phospho]-glycerol + CoA [RHEA:43676]
  a long-chain (3S)-3-hydroxy fatty acyl-CoA + NAD(+) = a long-chain 3-oxo-fatty acyl-CoA + NADH + H(+) [RHEA:52656]
Member: enoyl-CoA hydratase (EC 4.2.1.17); long-chain-3-hydroxyacyl-CoA dehydrogenase (EC 1.1.1.211). Genes: HADHA (A0A673YHZ8)
  a (3S)-3-hydroxyacyl-CoA = a (2E)-enoyl-CoA + H2O [RHEA:16105]
  a 4-saturated-(3S)-3-hydroxyacyl-CoA = a (3E)-enoyl-CoA + H2O [RHEA:20724]
  (3S)-hydroxyhexadecanoyl-CoA + NAD(+) = 3-oxohexadecanoyl-CoA + NADH + H(+) [RHEA:31159]
  (3S)-hydroxydecanoyl-CoA + NAD(+) = 3-oxodecanoyl-CoA + NADH + H(+) [RHEA:31187]
  (3S)-hydroxyoctanoyl-CoA + NAD(+) = 3-oxooctanoyl-CoA + NADH + H(+) [RHEA:31195]
  (3S)-hydroxyhexadecanoyl-CoA = (2E)-hexadecenoyl-CoA + H2O [RHEA:31163]
  (3S)-hydroxytetradecanoyl-CoA + NAD(+) = 3-oxotetradecanoyl-CoA + NADH + H(+) [RHEA:31167]
  (3S)-3-hydroxydodecanoyl-CoA + NAD(+) = 3-oxododecanoyl-CoA + NADH + H(+) [RHEA:31179]
  (3S)-3-hydroxydodecanoyl-CoA = (2E)-dodecenoyl-CoA + H2O [RHEA:31075]
  (3S)-hydroxyoctanoyl-CoA = (2E)-octenoyl-CoA + H2O [RHEA:31199]
  1'-[1,2-di-(9Z,12Z-octadecadienoyl)-sn-glycero-3-phospho]-3'-[1-(9Z,12Z-octadecadienoyl)-sn-glycero-3-phospho]-glycerol + (9Z,12Z)-octadecadienoyl-CoA = 1',3'-bis-[1,2-di-(9Z,12Z-octadecadienoyl)-sn-glycero-3-phospho]-glycerol + CoA [RHEA:43672]
  1'-[1,2-di-(9Z,12Z-octadecadienoyl)-sn-glycero-3-phospho]-3'-[1-(9Z,12Z-octadecadienoyl)-sn-glycero-3-phospho]-glycerol + hexadecanoyl-CoA = 1'-[1,2-di-(9Z,12Z-octadecadienoyl)-sn-glycero-3-phospho]-3'-[1-(9Z,12Z-octadecadienoyl)-2-hexadecanoyl-sn-glycero-3-phospho]-glycerol + CoA [RHEA:43680]
  1'-[1,2-di-(9Z,12Z-octadecadienoyl)-sn-glycero-3-phospho]-3'-[1-(9Z,12Z-octadecadienoyl)-sn-glycero-3-phospho]-glycerol + (9Z)-octadecenoyl-CoA = 1'-[1,2-di-(9Z,12Z-octadecadienoyl)-sn-glycero-3-phospho]-3'-[1-(9Z,12Z-octadecadienoyl)-2-(9Z-octadecenoyl)-sn-glycero-3-phospho]-glycerol + CoA [RHEA:43676]
  a long-chain (3S)-3-hydroxy fatty acyl-CoA + NAD(+) = a long-chain 3-oxo-fatty acyl-CoA + NADH + H(+) [RHEA:52656]
Member: enoyl-CoA hydratase (EC 4.2.1.17); long-chain-3-hydroxyacyl-CoA dehydrogenase (EC 1.1.1.211). Genes: hadhab (A0A674EJW9)
  a (3S)-3-hydroxyacyl-CoA = a (2E)-enoyl-CoA + H2O [RHEA:16105]
  a 4-saturated-(3S)-3-hydroxyacyl-CoA = a (3E)-enoyl-CoA + H2O [RHEA:20724]
  (3S)-hydroxyhexadecanoyl-CoA + NAD(+) = 3-oxohexadecanoyl-CoA + NADH + H(+) [RHEA:31159]
  (3S)-hydroxydecanoyl-CoA + NAD(+) = 3-oxodecanoyl-CoA + NADH + H(+) [RHEA:31187]
  (3S)-hydroxyoctanoyl-CoA + NAD(+) = 3-oxooctanoyl-CoA + NADH + H(+) [RHEA:31195]
  (3S)-hydroxyhexadecanoyl-CoA = (2E)-hexadecenoyl-CoA + H2O [RHEA:31163]
  (3S)-hydroxytetradecanoyl-CoA + NAD(+) = 3-oxotetradecanoyl-CoA + NADH + H(+) [RHEA:31167]
  (3S)-3-hydroxydodecanoyl-CoA + NAD(+) = 3-oxododecanoyl-CoA + NADH + H(+) [RHEA:31179]
  (3S)-3-hydroxydodecanoyl-CoA = (2E)-dodecenoyl-CoA + H2O [RHEA:31075]
  (3S)-hydroxyoctanoyl-CoA = (2E)-octenoyl-CoA + H2O [RHEA:31199]
  1'-[1,2-di-(9Z,12Z-octadecadienoyl)-sn-glycero-3-phospho]-3'-[1-(9Z,12Z-octadecadienoyl)-sn-glycero-3-phospho]-glycerol + (9Z)-octadecenoyl-CoA = 1'-[1,2-di-(9Z,12Z-octadecadienoyl)-sn-glycero-3-phospho]-3'-[1-(9Z,12Z-octadecadienoyl)-2-(9Z-octadecenoyl)-sn-glycero-3-phospho]-glycerol + CoA [RHEA:43676]
  a long-chain (3S)-3-hydroxy fatty acyl-CoA + NAD(+) = a long-chain 3-oxo-fatty acyl-CoA + NADH + H(+) [RHEA:52656]
  1'-[1,2-di-(9Z,12Z-octadecadienoyl)-sn-glycero-3-phospho]-3'-[1-(9Z,12Z-octadecadienoyl)-sn-glycero-3-phospho]-glycerol + hexadecanoyl-CoA = 1'-[1,2-di-(9Z,12Z-octadecadienoyl)-sn-glycero-3-phospho]-3'-[1-(9Z,12Z-octadecadienoyl)-2-hexadecanoyl-sn-glycero-3-phospho]-glycerol + CoA [RHEA:43680]
  1'-[1,2-di-(9Z,12Z-octadecadienoyl)-sn-glycero-3-phospho]-3'-[1-(9Z,12Z-octadecadienoyl)-sn-glycero-3-phospho]-glycerol + (9Z,12Z)-octadecadienoyl-CoA = 1',3'-bis-[1,2-di-(9Z,12Z-octadecadienoyl)-sn-glycero-3-phospho]-glycerol + CoA [RHEA:43672]
Member: enoyl-CoA hydratase (EC 4.2.1.17); long-chain-3-hydroxyacyl-CoA dehydrogenase (EC 1.1.1.211). Genes: hadhab (A0A674EJ34)
  a (3S)-3-hydroxyacyl-CoA = a (2E)-enoyl-CoA + H2O [RHEA:16105]
  a 4-saturated-(3S)-3-hydroxyacyl-CoA = a (3E)-enoyl-CoA + H2O [RHEA:20724]
  (3S)-hydroxyhexadecanoyl-CoA + NAD(+) = 3-oxohexadecanoyl-CoA + NADH + H(+) [RHEA:31159]
  (3S)-hydroxydecanoyl-CoA + NAD(+) = 3-oxodecanoyl-CoA + NADH + H(+) [RHEA:31187]
  (3S)-hydroxyoctanoyl-CoA + NAD(+) = 3-oxooctanoyl-CoA + NADH + H(+) [RHEA:31195]
  (3S)-hydroxyhexadecanoyl-CoA = (2E)-hexadecenoyl-CoA + H2O [RHEA:31163]
  (3S)-hydroxyoctanoyl-CoA = (2E)-octenoyl-CoA + H2O [RHEA:31199]
  (3S)-3-hydroxydodecanoyl-CoA + NAD(+) = 3-oxododecanoyl-CoA + NADH + H(+) [RHEA:31179]
  (3S)-hydroxytetradecanoyl-CoA + NAD(+) = 3-oxotetradecanoyl-CoA + NADH + H(+) [RHEA:31167]
  (3S)-3-hydroxydodecanoyl-CoA = (2E)-dodecenoyl-CoA + H2O [RHEA:31075]
  a long-chain (3S)-3-hydroxy fatty acyl-CoA + NAD(+) = a long-chain 3-oxo-fatty acyl-CoA + NADH + H(+) [RHEA:52656]
  1'-[1,2-di-(9Z,12Z-octadecadienoyl)-sn-glycero-3-phospho]-3'-[1-(9Z,12Z-octadecadienoyl)-sn-glycero-3-phospho]-glycerol + hexadecanoyl-CoA = 1'-[1,2-di-(9Z,12Z-octadecadienoyl)-sn-glycero-3-phospho]-3'-[1-(9Z,12Z-octadecadienoyl)-2-hexadecanoyl-sn-glycero-3-phospho]-glycerol + CoA [RHEA:43680]
  1'-[1,2-di-(9Z,12Z-octadecadienoyl)-sn-glycero-3-phospho]-3'-[1-(9Z,12Z-octadecadienoyl)-sn-glycero-3-phospho]-glycerol + (9Z,12Z)-octadecadienoyl-CoA = 1',3'-bis-[1,2-di-(9Z,12Z-octadecadienoyl)-sn-glycero-3-phospho]-glycerol + CoA [RHEA:43672]
  1'-[1,2-di-(9Z,12Z-octadecadienoyl)-sn-glycero-3-phospho]-3'-[1-(9Z,12Z-octadecadienoyl)-sn-glycero-3-phospho]-glycerol + (9Z)-octadecenoyl-CoA = 1'-[1,2-di-(9Z,12Z-octadecadienoyl)-sn-glycero-3-phospho]-3'-[1-(9Z,12Z-octadecadienoyl)-2-(9Z-octadecenoyl)-sn-glycero-3-phospho]-glycerol + CoA [RHEA:43676]
Member: carnitine O-octanoyltransferase (EC 2.3.1.137). Genes: CROT (A0A674D2A2)
  octanoyl-CoA + (R)-carnitine = O-octanoyl-(R)-carnitine + CoA [RHEA:17177]
  4,8-dimethylnonanoyl-CoA + (R)-carnitine = O-4,8-dimethylnonanoyl-(R)-carnitine + CoA [RHEA:44860]
Member: 3-hydroxyacyl-CoA dehydrogenase (EC 1.1.1.35); enoyl-CoA hydratase (EC 4.2.1.17); Delta(3)-Delta(2)-enoyl-CoA isomerase (EC 5.3.3.8). Genes: EHHADH (A0A674AIG3)
  a (3S)-3-hydroxyacyl-CoA + NAD(+) = a 3-oxoacyl-CoA + NADH + H(+) [RHEA:22432]
  a 4-saturated-(3S)-3-hydroxyacyl-CoA = a (3E)-enoyl-CoA + H2O [RHEA:20724]
  a (3E)-enoyl-CoA = a 4-saturated (2E)-enoyl-CoA [RHEA:45228]
  a (3Z)-enoyl-CoA = a 4-saturated (2E)-enoyl-CoA [RHEA:45900]
  (3S)-hydroxyhexadecanoyl-CoA + NAD(+) = 3-oxohexadecanoyl-CoA + NADH + H(+) [RHEA:31159]
  (3S)-hydroxyhexanoyl-CoA = (2E)-hexenoyl-CoA + H2O [RHEA:30547]
  (3S)-hydroxydecanoyl-CoA = (2E)-decenoyl-CoA + H2O [RHEA:31191]
  (3S)-hydroxydecanoyl-CoA + NAD(+) = 3-oxodecanoyl-CoA + NADH + H(+) [RHEA:31187]
  (3E)-decenoyl-CoA = (2E)-decenoyl-CoA [RHEA:45752]
  (3E)-hexenoyl-CoA = (2E)-hexenoyl-CoA [RHEA:45736]
  (3S)-hydroxyhexadecanoyl-CoA = (2E)-hexadecenoyl-CoA + H2O [RHEA:31163]
  (3E,5Z)-tetradecadienoyl-CoA = (2E,5Z)-tetradecadienoyl-CoA [RHEA:47464]
  (3Z)-hexenoyl-CoA = (2E)-hexenoyl-CoA [RHEA:45748]
  (3E,5Z)-octadienoyl-CoA = (2E,5Z)-octadienoyl-CoA [RHEA:49932]
  (2E)-hexadecenedioyl-CoA + H2O = (3S)-hydroxyhexadecanedioyl-CoA [RHEA:40259]
  (3S)-hydroxyhexadecanedioyl-CoA + NAD(+) = 3-oxohexadecanedioyl-CoA + NADH + H(+) [RHEA:40267]
  (2S,3S)-3-hydroxy-2-methylbutanoyl-CoA = (2E)-2-methylbut-2-enoyl-CoA + H2O [RHEA:31119]
Member: 3-hydroxyacyl-CoA dehydrogenase (EC 1.1.1.35); enoyl-CoA hydratase (EC 4.2.1.17); Delta(3)-Delta(2)-enoyl-CoA isomerase (EC 5.3.3.8). Genes: EHHADH (A0A674AIL3)
  a (3S)-3-hydroxyacyl-CoA + NAD(+) = a 3-oxoacyl-CoA + NADH + H(+) [RHEA:22432]
  a 4-saturated-(3S)-3-hydroxyacyl-CoA = a (3E)-enoyl-CoA + H2O [RHEA:20724]
  a (3E)-enoyl-CoA = a 4-saturated (2E)-enoyl-CoA [RHEA:45228]
  a (3Z)-enoyl-CoA = a 4-saturated (2E)-enoyl-CoA [RHEA:45900]
  (3S)-hydroxyhexadecanoyl-CoA + NAD(+) = 3-oxohexadecanoyl-CoA + NADH + H(+) [RHEA:31159]
  (3S)-hydroxyhexanoyl-CoA = (2E)-hexenoyl-CoA + H2O [RHEA:30547]
  (3S)-hydroxydecanoyl-CoA = (2E)-decenoyl-CoA + H2O [RHEA:31191]
  (3S)-hydroxydecanoyl-CoA + NAD(+) = 3-oxodecanoyl-CoA + NADH + H(+) [RHEA:31187]
  (3E)-decenoyl-CoA = (2E)-decenoyl-CoA [RHEA:45752]
  (3E)-hexenoyl-CoA = (2E)-hexenoyl-CoA [RHEA:45736]
  (3S)-hydroxyhexadecanoyl-CoA = (2E)-hexadecenoyl-CoA + H2O [RHEA:31163]
  (3E,5Z)-tetradecadienoyl-CoA = (2E,5Z)-tetradecadienoyl-CoA [RHEA:47464]
  (3E,5Z)-octadienoyl-CoA = (2E,5Z)-octadienoyl-CoA [RHEA:49932]
  (3Z)-hexenoyl-CoA = (2E)-hexenoyl-CoA [RHEA:45748]
  (2E)-hexadecenedioyl-CoA + H2O = (3S)-hydroxyhexadecanedioyl-CoA [RHEA:40259]
  (3S)-hydroxyhexadecanedioyl-CoA + NAD(+) = 3-oxohexadecanedioyl-CoA + NADH + H(+) [RHEA:40267]
  (2S,3S)-3-hydroxy-2-methylbutanoyl-CoA = (2E)-2-methylbut-2-enoyl-CoA + H2O [RHEA:31119]
Member: 3-hydroxyacyl-CoA dehydrogenase (EC 1.1.1.35); enoyl-CoA hydratase (EC 4.2.1.17); Delta(3)-Delta(2)-enoyl-CoA isomerase (EC 5.3.3.8). Genes: EHHADH (A0A674AJ43)
  a (3S)-3-hydroxyacyl-CoA + NAD(+) = a 3-oxoacyl-CoA + NADH + H(+) [RHEA:22432]
  a 4-saturated-(3S)-3-hydroxyacyl-CoA = a (3E)-enoyl-CoA + H2O [RHEA:20724]
  a (3E)-enoyl-CoA = a 4-saturated (2E)-enoyl-CoA [RHEA:45228]
  a (3Z)-enoyl-CoA = a 4-saturated (2E)-enoyl-CoA [RHEA:45900]
  (3S)-hydroxyhexadecanoyl-CoA + NAD(+) = 3-oxohexadecanoyl-CoA + NADH + H(+) [RHEA:31159]
  (3S)-hydroxyhexanoyl-CoA = (2E)-hexenoyl-CoA + H2O [RHEA:30547]
  (3S)-hydroxydecanoyl-CoA = (2E)-decenoyl-CoA + H2O [RHEA:31191]
  (3S)-hydroxydecanoyl-CoA + NAD(+) = 3-oxodecanoyl-CoA + NADH + H(+) [RHEA:31187]
  (3E)-decenoyl-CoA = (2E)-decenoyl-CoA [RHEA:45752]
  (3E)-hexenoyl-CoA = (2E)-hexenoyl-CoA [RHEA:45736]
  (3S)-hydroxyhexadecanoyl-CoA = (2E)-hexadecenoyl-CoA + H2O [RHEA:31163]
  (3E,5Z)-octadienoyl-CoA = (2E,5Z)-octadienoyl-CoA [RHEA:49932]
  (3Z)-hexenoyl-CoA = (2E)-hexenoyl-CoA [RHEA:45748]
  (3E,5Z)-tetradecadienoyl-CoA = (2E,5Z)-tetradecadienoyl-CoA [RHEA:47464]
  (2E)-hexadecenedioyl-CoA + H2O = (3S)-hydroxyhexadecanedioyl-CoA [RHEA:40259]
  (2S,3S)-3-hydroxy-2-methylbutanoyl-CoA = (2E)-2-methylbut-2-enoyl-CoA + H2O [RHEA:31119]
  (3S)-hydroxyhexadecanedioyl-CoA + NAD(+) = 3-oxohexadecanedioyl-CoA + NADH + H(+) [RHEA:40267]
Member: 3-hydroxyacyl-CoA dehydrogenase (EC 1.1.1.35); enoyl-CoA hydratase (EC 4.2.1.17); Delta(3)-Delta(2)-enoyl-CoA isomerase (EC 5.3.3.8). Genes: EHHADH (A0A674ALL5)
  a (3S)-3-hydroxyacyl-CoA + NAD(+) = a 3-oxoacyl-CoA + NADH + H(+) [RHEA:22432]
  a 4-saturated-(3S)-3-hydroxyacyl-CoA = a (3E)-enoyl-CoA + H2O [RHEA:20724]
  a (3E)-enoyl-CoA = a 4-saturated (2E)-enoyl-CoA [RHEA:45228]
  a (3Z)-enoyl-CoA = a 4-saturated (2E)-enoyl-CoA [RHEA:45900]
  (3S)-hydroxyhexadecanoyl-CoA + NAD(+) = 3-oxohexadecanoyl-CoA + NADH + H(+) [RHEA:31159]
  (3S)-hydroxyhexanoyl-CoA = (2E)-hexenoyl-CoA + H2O [RHEA:30547]
  (3S)-hydroxydecanoyl-CoA = (2E)-decenoyl-CoA + H2O [RHEA:31191]
  (3S)-hydroxydecanoyl-CoA + NAD(+) = 3-oxodecanoyl-CoA + NADH + H(+) [RHEA:31187]
  (3E)-decenoyl-CoA = (2E)-decenoyl-CoA [RHEA:45752]
  (3E)-hexenoyl-CoA = (2E)-hexenoyl-CoA [RHEA:45736]
  (3S)-hydroxyhexadecanoyl-CoA = (2E)-hexadecenoyl-CoA + H2O [RHEA:31163]
  (3E,5Z)-octadienoyl-CoA = (2E,5Z)-octadienoyl-CoA [RHEA:49932]
  (3E,5Z)-tetradecadienoyl-CoA = (2E,5Z)-tetradecadienoyl-CoA [RHEA:47464]
  (3Z)-hexenoyl-CoA = (2E)-hexenoyl-CoA [RHEA:45748]
  (3S)-hydroxyhexadecanedioyl-CoA + NAD(+) = 3-oxohexadecanedioyl-CoA + NADH + H(+) [RHEA:40267]
  (2S,3S)-3-hydroxy-2-methylbutanoyl-CoA = (2E)-2-methylbut-2-enoyl-CoA + H2O [RHEA:31119]
  (2E)-hexadecenedioyl-CoA + H2O = (3S)-hydroxyhexadecanedioyl-CoA [RHEA:40259]
Member. Genes: HADHA (A0A673YHT8), hadhab (A0A674EK80)
  (3S)-hydroxyhexadecanoyl-CoA + NAD(+) = 3-oxohexadecanoyl-CoA + NADH + H(+) [RHEA:31159]
  (3S)-hydroxydecanoyl-CoA + NAD(+) = 3-oxodecanoyl-CoA + NADH + H(+) [RHEA:31187]
  (3S)-hydroxyhexadecanoyl-CoA = (2E)-hexadecenoyl-CoA + H2O [RHEA:31163]
Member. Genes: CPT2 (A0A674BWY8)
  4,8-dimethylnonanoyl-CoA + (R)-carnitine = O-4,8-dimethylnonanoyl-(R)-carnitine + CoA [RHEA:44860]
Member. Genes: ECH1 (A0A673ZAX6)
  (3E,5Z,8Z,11Z,14Z)-eicosapentaenoyl-CoA = (2E,4E,8Z,11Z,14Z)-eicosapentaenoyl-CoA [RHEA:45224]
  (3E,5Z)-octadienoyl-CoA = (2E,4E)-octadienoyl-CoA [RHEA:45244]
Other members. Genes: LOC115166773 (A0A673XYT1), LOC115160513 (A0A673YYW6), HSD17B4 (A0A674B8L8), ECH1 (A0A674CSP5)
